# Tryptophan metabolism - Planktothrix agardhii
KEGG pathway pagh00380
Organism: Planktothrix agardhii (Prokaryotes > Bacteria > Cyanobacteriota > Planktothrix)
The steps and any description are KEGG's general ones. This genome's genes are matched to them by orthology.
Only part of this genome's gene assignments is listed here.
Class: Metabolism > Amino acid metabolism

## Reactions
Indole-3-acetaldehyde => Indole-3-acetate. Indole-3-acetaldehyde + NAD+ + H2O <=> Indole-3-acetate + NADH + H+ (R02678, EC 1.2.1.3). Catalysed by aldehyde dehydrogenase (NAD+): NIES204_36740.
(Indol-3-yl)acetamide => Indole-3-acetate. (Indol-3-yl)acetamide + H2O <=> Indole-3-acetate + Ammonia (R03096, EC 3.5.1.4). Catalysed by amidase: NIES204_04740.
2-Oxoadipate => Glutaryl-CoA. 2-Oxoadipate + CoA + NAD+ <=> Glutaryl-CoA + CO2 + NADH + H+ (R01933, EC 1.2.1.-). Catalysed by dihydrolipoyl dehydrogenase: lpdA (NIES204_40740).
5-Hydroxyindoleacetaldehyde => 5-Hydroxyindoleacetate. 5-Hydroxyindoleacetaldehyde + NAD+ + H2O <=> 5-Hydroxyindoleacetate + H+ + NADH (R04903, EC 1.2.1.3). Catalysed by aldehyde dehydrogenase (NAD+): NIES204_36740.
